One subsystem of EMBL GEMs Mycobacterium riyadhense DSM 45176, a genome-scale metabolic model of Mycobacterium riyadhense DSM 45176: 4 reactions and 1 gene.
The model file names no subsystems; reactions are grouped by the subsystem or pathway that their identifiers have in BiGG, VMH, KEGG or MetaCyc, so a group may be only a fragment of its pathway.

reaction | equation | compartment | EC | gene rule | PMID
DCPDPS | Farnesyl diphosphate + 7 Isopentenyl diphosphate → 7 Diphosphate + (E,E,E,E,E,E,E,Z,Z) Decaprenyl diphosphate | cytosol | - | - | -
UDPDPS2 | Isopentenyl diphosphate + (E,E,E,E,E,E,E,Z,Z) Decaprenyl diphosphate → Diphosphate + Undecaprenyl diphosphate | cytosol | - | AADZ78_RS17710 [WP_085252536_1] | -
Decaprenyl synthase | Farnesyl diphosphate + 7 Isopentenyl diphosphate → 7 Diphosphate + All trans Decaprenyl diphosphate | cytosol | 2.5.1.91 | - | -
Undecaprenyl-diphosphate synthase | Isopentenyl diphosphate + All trans Decaprenyl diphosphate → Diphosphate + Undecaprenyl diphosphate | cytosol | - | AADZ78_RS17710 [WP_085252536_1] | -

Subsystem: Polyprenyl Metabolism